Pathway: Fatty acid biosynthesis - Advenella mimigardefordensis
KEGG pathway amim00061
Organism: Advenella mimigardefordensis (Prokaryotes > Bacteria > Betaproteobacteria > Advenella)
Genes are placed on KEGG's reference pathway by orthology. The organism may not use every step.
Class: Metabolism > Lipid metabolism

Fatty acid biosynthesis, elongation (module M00083, complete in this genome)
Step 1: Acetyl-[acyl-carrier protein] + Malonyl-[acyl-carrier protein] => Acetoacetyl-[acp]. Acetyl-[acyl-carrier protein] + Malonyl-[acyl-carrier protein] <=> Acetoacetyl-[acp] + CO2 + Acyl-carrier protein (R04355, EC 2.3.1.179, 2.3.1.41). Catalysed by 3-oxoacyl-[acyl-carrier-protein] synthase I: MIM_c40470; 3-oxoacyl-[acyl-carrier-protein] synthase II: fabF2 (MIM_c33350), fabF1 (MIM_c23890), fabF3 (MIM_c40500).
Step 2: Acetoacetyl-[acp] <=> (3R)-3-Hydroxybutanoyl-[acyl-carrier protein]. (3R)-3-Hydroxybutanoyl-[acyl-carrier protein] + NADP+ <=> Acetoacetyl-[acp] + NADPH + H+ (R04533, EC 1.1.1.100). Catalysed by 3-oxoacyl-[acyl-carrier protein] reductase: MIM_c26530, MIM_c02080, MIM_c09930, MIM_c35330, MIM_c17470, MIM_c33420, fabG1 (MIM_c23910), MIM_c13870, MIM_c00490, MIM_c33030, fabG2 (MIM_c40490).
Step 3: (3R)-3-Hydroxybutanoyl-[acyl-carrier protein] <=> But-2-enoyl-[acyl-carrier protein]. (3R)-3-Hydroxybutanoyl-[acyl-carrier protein] <=> But-2-enoyl-[acyl-carrier protein] + H2O (R04428, EC 4.2.1.59). Catalysed by 3-hydroxyacyl-[acyl-carrier-protein] dehydratase: fabZ (MIM_c19440).
Step 4: But-2-enoyl-[acyl-carrier protein] <=> Butyryl-[acp]. Butyryl-[acp] + NAD+ <=> But-2-enoyl-[acyl-carrier protein] + NADH + H+ (R04429, EC 1.3.1.9). Catalysed by enoyl-[acyl-carrier protein] reductase I: fabI (MIM_c28670); enoyl-[acyl-carrier protein] reductase II: MIM_c08540. Alternatively: Butyryl-[acp] + NADP+ <=> But-2-enoyl-[acyl-carrier protein] + NADPH + H+ (R04430, EC 1.3.1.10). Catalysed by enoyl-[acyl-carrier protein] reductase I: fabI.
Step 5: Butyryl-[acp] + Malonyl-[acyl-carrier protein] => 3-Oxohexanoyl-[acp]. Butyryl-[acp] + Malonyl-[acyl-carrier protein] <=> 3-Oxohexanoyl-[acp] + CO2 + Acyl-carrier protein (R04952, EC 2.3.1.179, 2.3.1.41). Catalysed by 3-oxoacyl-[acyl-carrier-protein] synthase I: MIM_c40470; 3-oxoacyl-[acyl-carrier-protein] synthase II: fabF2, fabF1, fabF3.
Step 6: 3-Oxohexanoyl-[acp] <=> (3R)-3-Hydroxyhexanoyl-[acyl-carrier protein]. (3R)-3-Hydroxyhexanoyl-[acyl-carrier protein] + NADP+ <=> 3-Oxohexanoyl-[acp] + NADPH + H+ (R04953, EC 1.1.1.100). Catalysed by 3-oxoacyl-[acyl-carrier protein] reductase: MIM_c26530, MIM_c02080, MIM_c09930, MIM_c35330, MIM_c17470, MIM_c33420, fabG1, MIM_c13870, MIM_c00490, MIM_c33030, fabG2.
Step 7: (3R)-3-Hydroxyhexanoyl-[acyl-carrier protein] <=> trans-Hex-2-enoyl-[acp]. (3R)-3-Hydroxyhexanoyl-[acyl-carrier protein] <=> trans-Hex-2-enoyl-[acp] + H2O (R04954, EC 4.2.1.59). Catalysed by 3-hydroxyacyl-[acyl-carrier-protein] dehydratase: fabZ.
Step 8: trans-Hex-2-enoyl-[acp] <=> Hexanoyl-[acp]. Hexanoyl-[acp] + NAD+ <=> trans-Hex-2-enoyl-[acp] + NADH + H+ (R04955, EC 1.3.1.9). Catalysed by enoyl-[acyl-carrier protein] reductase I: fabI; enoyl-[acyl-carrier protein] reductase II: MIM_c08540. Alternatively: Hexanoyl-[acp] + NADP+ <=> trans-Hex-2-enoyl-[acp] + NADPH + H+ (R04956, EC 1.3.1.10). Catalysed by enoyl-[acyl-carrier protein] reductase I: fabI.
Step 9: Hexanoyl-[acp] + Malonyl-[acyl-carrier protein] => 3-Oxooctanoyl-[acp]. Hexanoyl-[acp] + Malonyl-[acyl-carrier protein] <=> 3-Oxooctanoyl-[acp] + CO2 + Acyl-carrier protein (R04957, EC 2.3.1.179, 2.3.1.41). Catalysed by 3-oxoacyl-[acyl-carrier-protein] synthase I: MIM_c40470; 3-oxoacyl-[acyl-carrier-protein] synthase II: fabF2, fabF1, fabF3.
Step 10: 3-Oxooctanoyl-[acp] <=> (3R)-3-Hydroxyoctanoyl-[acyl-carrier protein]. (3R)-3-Hydroxyoctanoyl-[acyl-carrier protein] + NADP+ <=> 3-Oxooctanoyl-[acp] + NADPH + H+ (R04536, EC 1.1.1.100). Catalysed by 3-oxoacyl-[acyl-carrier protein] reductase: MIM_c26530, MIM_c02080, MIM_c09930, MIM_c35330, MIM_c17470, MIM_c33420, fabG1, MIM_c13870, MIM_c00490, MIM_c33030, fabG2.
Step 11: (3R)-3-Hydroxyoctanoyl-[acyl-carrier protein] <=> trans-Oct-2-enoyl-[acp]. (3R)-3-Hydroxyoctanoyl-[acyl-carrier protein] <=> trans-Oct-2-enoyl-[acp] + H2O (R04537, EC 4.2.1.59). Catalysed by 3-hydroxyacyl-[acyl-carrier-protein] dehydratase: fabZ.
Step 12: trans-Oct-2-enoyl-[acp] <=> Octanoyl-[acp]. Octanoyl-[acp] + NAD+ <=> trans-Oct-2-enoyl-[acp] + NADH + H+ (R04958, EC 1.3.1.9). Catalysed by enoyl-[acyl-carrier protein] reductase I: fabI; enoyl-[acyl-carrier protein] reductase II: MIM_c08540. Alternatively: Octanoyl-[acp] + NADP+ <=> trans-Oct-2-enoyl-[acp] + NADPH + H+ (R04959, EC 1.3.1.10). Catalysed by enoyl-[acyl-carrier protein] reductase I: fabI.
Step 13: Octanoyl-[acp] + Malonyl-[acyl-carrier protein] => 3-Oxodecanoyl-[acp]. Octanoyl-[acp] + Malonyl-[acyl-carrier protein] <=> 3-Oxodecanoyl-[acp] + CO2 + Acyl-carrier protein (R04960, EC 2.3.1.179, 2.3.1.41). Catalysed by 3-oxoacyl-[acyl-carrier-protein] synthase I: MIM_c40470; 3-oxoacyl-[acyl-carrier-protein] synthase II: fabF2, fabF1, fabF3.
Step 14: 3-Oxodecanoyl-[acp] <=> (3R)-3-Hydroxydecanoyl-[acyl-carrier protein]. (3R)-3-Hydroxydecanoyl-[acyl-carrier protein] + NADP+ <=> 3-Oxodecanoyl-[acp] + NADPH (R04534, EC 1.1.1.100). Catalysed by 3-oxoacyl-[acyl-carrier protein] reductase: MIM_c26530, MIM_c02080, MIM_c09930, MIM_c35330, MIM_c17470, MIM_c33420, fabG1, MIM_c13870, MIM_c00490, MIM_c33030, fabG2.
Step 15: (3R)-3-Hydroxydecanoyl-[acyl-carrier protein] <=> trans-Dec-2-enoyl-[acp]. (3R)-3-Hydroxydecanoyl-[acyl-carrier protein] <=> trans-Dec-2-enoyl-[acp] + H2O (R04535, EC 4.2.1.59). Catalysed by 3-hydroxyacyl-[acyl-carrier-protein] dehydratase: fabZ.
Step 16: trans-Dec-2-enoyl-[acp] <=> Decanoyl-[acp]. Decanoyl-[acp] + NAD+ <=> trans-Dec-2-enoyl-[acp] + NADH + H+ (R04961, EC 1.3.1.9). Catalysed by enoyl-[acyl-carrier protein] reductase I: fabI; enoyl-[acyl-carrier protein] reductase II: MIM_c08540. Alternatively: Decanoyl-[acp] + NADP+ <=> trans-Dec-2-enoyl-[acp] + NADPH + H+ (R04962, EC 1.3.1.10). Catalysed by enoyl-[acyl-carrier protein] reductase I: fabI.
Step 17: Decanoyl-[acp] + Malonyl-[acyl-carrier protein] => 3-Oxododecanoyl-[acp]. Decanoyl-[acp] + Malonyl-[acyl-carrier protein] <=> 3-Oxododecanoyl-[acp] + CO2 + Acyl-carrier protein (R04963, EC 2.3.1.179, 2.3.1.41). Catalysed by 3-oxoacyl-[acyl-carrier-protein] synthase I: MIM_c40470; 3-oxoacyl-[acyl-carrier-protein] synthase II: fabF2, fabF1, fabF3.
Step 18: 3-Oxododecanoyl-[acp] <=> (3R)-3-Hydroxydodecanoyl-[acyl-carrier protein]. (3R)-3-Hydroxydodecanoyl-[acyl-carrier protein] + NADP+ <=> 3-Oxododecanoyl-[acp] + NADPH + H+ (R04964, EC 1.1.1.100). Catalysed by 3-oxoacyl-[acyl-carrier protein] reductase: MIM_c26530, MIM_c02080, MIM_c09930, MIM_c35330, MIM_c17470, MIM_c33420, fabG1, MIM_c13870, MIM_c00490, MIM_c33030, fabG2.
Step 19: (3R)-3-Hydroxydodecanoyl-[acyl-carrier protein] <=> trans-Dodec-2-enoyl-[acp]. (3R)-3-Hydroxydodecanoyl-[acyl-carrier protein] <=> trans-Dodec-2-enoyl-[acp] + H2O (R04965, EC 4.2.1.59). Catalysed by 3-hydroxyacyl-[acyl-carrier-protein] dehydratase: fabZ.
Step 20: trans-Dodec-2-enoyl-[acp] <=> Dodecanoyl-[acyl-carrier protein]. Dodecanoyl-[acyl-carrier protein] + NAD+ <=> trans-Dodec-2-enoyl-[acp] + NADH + H+ (R04724, EC 1.3.1.9). Catalysed by enoyl-[acyl-carrier protein] reductase I: fabI; enoyl-[acyl-carrier protein] reductase II: MIM_c08540. Alternatively: Dodecanoyl-[acyl-carrier protein] + NADP+ <=> trans-Dodec-2-enoyl-[acp] + NADPH + H+ (R04725, EC 1.3.1.10). Catalysed by enoyl-[acyl-carrier protein] reductase I: fabI.
Step 21: Dodecanoyl-[acyl-carrier protein] + Malonyl-[acyl-carrier protein] => 3-Oxotetradecanoyl-[acp]. Dodecanoyl-[acyl-carrier protein] + Malonyl-[acyl-carrier protein] <=> 3-Oxotetradecanoyl-[acp] + CO2 + Acyl-carrier protein (R04726, EC 2.3.1.179, 2.3.1.41). Catalysed by 3-oxoacyl-[acyl-carrier-protein] synthase I: MIM_c40470; 3-oxoacyl-[acyl-carrier-protein] synthase II: fabF2, fabF1, fabF3.
Step 22: 3-Oxotetradecanoyl-[acp] <=> (3R)-3-Hydroxytetradecanoyl-[acyl-carrier protein]. (3R)-3-Hydroxytetradecanoyl-[acyl-carrier protein] + NADP+ <=> 3-Oxotetradecanoyl-[acp] + NADPH + H+ (R04566, EC 1.1.1.100). Catalysed by 3-oxoacyl-[acyl-carrier protein] reductase: MIM_c26530, MIM_c02080, MIM_c09930, MIM_c35330, MIM_c17470, MIM_c33420, fabG1, MIM_c13870, MIM_c00490, MIM_c33030, fabG2.
Step 23: (3R)-3-Hydroxytetradecanoyl-[acyl-carrier protein] <=> trans-Tetradec-2-enoyl-[acp]. (3R)-3-Hydroxytetradecanoyl-[acyl-carrier protein] <=> trans-Tetradec-2-enoyl-[acp] + H2O (R04568, EC 4.2.1.59). Catalysed by 3-hydroxyacyl-[acyl-carrier-protein] dehydratase: fabZ.
Step 24: trans-Tetradec-2-enoyl-[acp] <=> Tetradecanoyl-[acp]. Tetradecanoyl-[acp] + NAD+ <=> trans-Tetradec-2-enoyl-[acp] + NADH + H+ (R04966, EC 1.3.1.9). Catalysed by enoyl-[acyl-carrier protein] reductase I: fabI; enoyl-[acyl-carrier protein] reductase II: MIM_c08540. Alternatively: Tetradecanoyl-[acp] + NADP+ <=> trans-Tetradec-2-enoyl-[acp] + NADPH + H+ (R04967, EC 1.3.1.10). Catalysed by enoyl-[acyl-carrier protein] reductase I: fabI.
Step 25: Tetradecanoyl-[acp] + Malonyl-[acyl-carrier protein] => 3-Oxohexadecanoyl-[acp]. Tetradecanoyl-[acp] + Malonyl-[acyl-carrier protein] <=> 3-Oxohexadecanoyl-[acp] + CO2 + Acyl-carrier protein (R04968, EC 2.3.1.179, 2.3.1.41). Catalysed by 3-oxoacyl-[acyl-carrier-protein] synthase I: MIM_c40470; 3-oxoacyl-[acyl-carrier-protein] synthase II: fabF2, fabF1, fabF3.
Step 26: 3-Oxohexadecanoyl-[acp] <=> (3R)-3-Hydroxypalmitoyl-[acyl-carrier protein]. (3R)-3-Hydroxypalmitoyl-[acyl-carrier protein] + NADP+ <=> 3-Oxohexadecanoyl-[acp] + NADPH + H+ (R04543, EC 1.1.1.100). Catalysed by 3-oxoacyl-[acyl-carrier protein] reductase: MIM_c26530, MIM_c02080, MIM_c09930, MIM_c35330, MIM_c17470, MIM_c33420, fabG1, MIM_c13870, MIM_c00490, MIM_c33030, fabG2.
Step 27: (3R)-3-Hydroxypalmitoyl-[acyl-carrier protein] <=> trans-Hexadec-2-enoyl-[acp]. (3R)-3-Hydroxypalmitoyl-[acyl-carrier protein] <=> trans-Hexadec-2-enoyl-[acp] + H2O (R04544, EC 4.2.1.59). Catalysed by 3-hydroxyacyl-[acyl-carrier-protein] dehydratase: fabZ.
Step 28: trans-Hexadec-2-enoyl-[acp] <=> Hexadecanoyl-[acp]. Hexadecanoyl-[acp] + NAD+ <=> trans-Hexadec-2-enoyl-[acp] + NADH + H+ (R04969, EC 1.3.1.9). Catalysed by enoyl-[acyl-carrier protein] reductase I: fabI; enoyl-[acyl-carrier protein] reductase II: MIM_c08540. Alternatively: Hexadecanoyl-[acp] + NADP+ <=> trans-Hexadec-2-enoyl-[acp] + NADPH + H+ (R04970, EC 1.3.1.10). Catalysed by enoyl-[acyl-carrier protein] reductase I: fabI.

Fatty acid biosynthesis, initiation (module M00082, complete in this genome)
Step 1: Acetyl-CoA <=> Malonyl-CoA. ATP + Acetyl-CoA + HCO3- <=> ADP + Orthophosphate + Malonyl-CoA (R00742, EC 6.4.1.2). Catalysed by acetyl-CoA carboxylase, biotin carboxylase subunit: accC (MIM_c29420); acetyl-CoA carboxylase carboxyl transferase subunit alpha: accA (MIM_c12600); acetyl-CoA carboxylase carboxyl transferase subunit beta: accD (MIM_c24080); acetyl-CoA carboxylase biotin carboxyl carrier protein: accB (MIM_c29430).
Step 2: Malonyl-CoA => Malonyl-[acyl-carrier protein]. Malonyl-CoA + Acyl-carrier protein <=> CoA + Malonyl-[acyl-carrier protein] (R01626, EC 2.3.1.39). Catalysed by [acyl-carrier-protein] S-malonyltransferase: fabD (MIM_c23920), MIM_c07920.
Step 3: From the substrate of step 1: Acetyl-CoA => Acetyl-[acyl-carrier protein]. Reaction R01624. No gene is listed for this step.
Step 4: Acetyl-[acyl-carrier protein] + Malonyl-[acyl-carrier protein] => Acetoacetyl-[acp]. Reaction R04355 (MIM_c40470, fabF2, fabF1, fabF3), as in step 1 of module M00083.
  Alternative to steps 3-4: Acetyl-CoA + Malonyl-[acyl-carrier protein] => Acetoacetyl-[acp]. Acetyl-CoA + Malonyl-[acyl-carrier protein] <=> Acetoacetyl-[acp] + CoA + CO2 (R10707, EC 2.3.1.180). Catalysed by 3-oxoacyl-[acyl-carrier-protein] synthase III: MIM_c19860, fabH (MIM_c23930), MIM_c33670.

Further reactions
  Hexadecanoic acid => Palmitoyl-CoA. ATP + Hexadecanoic acid + CoA <=> AMP + Palmitoyl-CoA + Diphosphate (R01280, EC 6.2.1.3). Catalysed by long-chain-fatty-acid---CoA ligase: MIM_c01110, fadD (MIM_c23700), MIM_c07010.
  Acyl-[acyl-carrier protein] + Malonyl-[acyl-carrier protein] => 3-Oxoacyl-[acyl-carrier protein]. Acyl-[acyl-carrier protein] + Malonyl-[acyl-carrier protein] <=> 3-Oxoacyl-[acyl-carrier protein] + CO2 + Acyl-carrier protein (R02768, EC 2.3.1.179, 2.3.1.41). Catalysed by 3-oxoacyl-[acyl-carrier-protein] synthase I: MIM_c40470; 3-oxoacyl-[acyl-carrier-protein] synthase II: fabF2, fabF1, fabF3.
  3-Oxoacyl-[acyl-carrier protein] <=> (3R)-3-Hydroxyacyl-[acyl-carrier protein]. (3R)-3-Hydroxyacyl-[acyl-carrier protein] + NADP+ <=> 3-Oxoacyl-[acyl-carrier protein] + NADPH + H+ (R02767, EC 1.1.1.100). Catalysed by 3-oxoacyl-[acyl-carrier protein] reductase: MIM_c26530, MIM_c02080, MIM_c09930, MIM_c35330, MIM_c17470, MIM_c33420, fabG1, MIM_c13870, MIM_c00490, MIM_c33030, fabG2.
  (3R)-3-Hydroxyacyl-[acyl-carrier protein] <=> trans-2,3-Dehydroacyl-[acyl-carrier protein]. (3R)-3-Hydroxyacyl-[acyl-carrier protein] <=> trans-2,3-Dehydroacyl-[acyl-carrier protein] + H2O (R10208, EC 4.2.1.59). Catalysed by 3-hydroxyacyl-[acyl-carrier-protein] dehydratase: fabZ.
  trans-2,3-Dehydroacyl-[acyl-carrier protein] <=> Acyl-[acyl-carrier protein]. Acyl-[acyl-carrier protein] + NAD+ <=> trans-2,3-Dehydroacyl-[acyl-carrier protein] + NADH + H+ (R01403, EC 1.3.1.9). Catalysed by enoyl-[acyl-carrier protein] reductase I: fabI; enoyl-[acyl-carrier protein] reductase II: MIM_c08540.
  trans-2,3-Dehydroacyl-[acyl-carrier protein] <=> Acyl-[acyl-carrier protein]. Acyl-[acyl-carrier protein] + NADP+ <=> trans-2,3-Dehydroacyl-[acyl-carrier protein] + NADPH + H+ (R01404, EC 1.3.1.10). Catalysed by enoyl-[acyl-carrier protein] reductase I: fabI.
  Hexadecanoyl-[acp] + Malonyl-[acyl-carrier protein] => 3-Oxostearoyl-[acp]. Hexadecanoyl-[acp] + Malonyl-[acyl-carrier protein] <=> 3-Oxostearoyl-[acp] + Acyl-carrier protein + CO2 (R07762, EC 2.3.1.179, 2.3.1.41). Catalysed by 3-oxoacyl-[acyl-carrier-protein] synthase I: MIM_c40470; 3-oxoacyl-[acyl-carrier-protein] synthase II: fabF2, fabF1, fabF3.
  3-Oxostearoyl-[acp] <=> (3R)-3-Hydroxyoctadecanoyl-[acyl-carrier protein]. 3-Oxostearoyl-[acp] + NADPH + H+ <=> (3R)-3-Hydroxyoctadecanoyl-[acyl-carrier protein] + NADP+ (R07763, EC 1.1.1.100). Catalysed by 3-oxoacyl-[acyl-carrier protein] reductase: MIM_c26530, MIM_c02080, MIM_c09930, MIM_c35330, MIM_c17470, MIM_c33420, fabG1, MIM_c13870, MIM_c00490, MIM_c33030, fabG2.
  (3R)-3-Hydroxyoctadecanoyl-[acyl-carrier protein] <=> (2E)-Octadecenoyl-[acp]. (3R)-3-Hydroxyoctadecanoyl-[acyl-carrier protein] <=> (2E)-Octadecenoyl-[acp] + H2O (R07764, EC 2.3.1.-, 4.2.1.-). Catalysed by 3-hydroxyacyl-[acyl-carrier-protein] dehydratase: fabZ.
  (2E)-Octadecenoyl-[acp] <=> Octadecanoyl-[acyl-carrier protein]. (2E)-Octadecenoyl-[acp] + NADH + H+ <=> Octadecanoyl-[acyl-carrier protein] + NAD+ (R07765, EC 1.3.1.9). Catalysed by enoyl-[acyl-carrier protein] reductase I: fabI; enoyl-[acyl-carrier protein] reductase II: MIM_c08540.
  Long-chain fatty acid => Long-chain acyl-CoA. ATP + Long-chain fatty acid + CoA <=> AMP + Diphosphate + Long-chain acyl-CoA (R00390, EC 6.2.1.3). Catalysed by long-chain-fatty-acid---CoA ligase: MIM_c01110, fadD, MIM_c07010.

Compounds on the reference map, across all species
Acetyl-CoA; Malonyl-CoA; Palmitoyl-CoA; Acyl-[acyl-carrier protein]; Acyl-carrier protein; Hexadecanoic acid; Malonate; Long-chain fatty acid; 3-Oxoacyl-[acyl-carrier protein]; trans-2,3-Dehydroacyl-[acyl-carrier protein]; (9Z)-Octadecenoic acid; Oleoyl-[acyl-carrier protein]; Malonyl-[acyl-carrier protein]; (3R)-3-Hydroxyacyl-[acyl-carrier protein]; Octadecanoic acid; Decanoic acid; Dodecanoic acid; Long-chain acyl-CoA; Acetyl-[acyl-carrier protein]; Octadecanoyl-[acyl-carrier protein]; cis-Dec-3-enoyl-[acp]; But-2-enoyl-[acyl-carrier protein]; (3R)-3-Hydroxybutanoyl-[acyl-carrier protein]; (3R)-3-Hydroxydecanoyl-[acyl-carrier protein]; (3R)-3-Hydroxyoctanoyl-[acyl-carrier protein]; (3R)-3-Hydroxypalmitoyl-[acyl-carrier protein]; (3R)-3-Hydroxytetradecanoyl-[acyl-carrier protein]; Dodecanoyl-[acyl-carrier protein]; Acetoacetyl-[acp]; Butyryl-[acp]; 3-Oxohexanoyl-[acp]; (3R)-3-Hydroxyhexanoyl-[acyl-carrier protein]; trans-Hex-2-enoyl-[acp]; Hexanoyl-[acp]; 3-Oxooctanoyl-[acp]; trans-Oct-2-enoyl-[acp]; Octanoyl-[acp]; 3-Oxodecanoyl-[acp]; trans-Dec-2-enoyl-[acp]; Decanoyl-[acp]; 3-Oxododecanoyl-[acp]; (3R)-3-Hydroxydodecanoyl-[acyl-carrier protein]; trans-Dodec-2-enoyl-[acp]; 3-Oxotetradecanoyl-[acp]; trans-Tetradec-2-enoyl-[acp]; Tetradecanoyl-[acp]; 3-Oxohexadecanoyl-[acp]; trans-Hexadec-2-enoyl-[acp]; Hexadecanoyl-[acp]; Octanoic acid; Tetradecanoic acid; (9Z)-Hexadecenoic acid; 3-Oxostearoyl-[acp]; (3R)-3-Hydroxyoctadecanoyl-[acyl-carrier protein]; (2E)-Octadecenoyl-[acp]; Hexadecenoyl-[acyl-carrier protein]; Long-chain acyl-[acyl-carrier protein]; n-7 Unsaturated acyl-[acyl-carrier protein]

Modules complete in this genome
  beta-Oxidation, acyl-CoA synthesis (M00086)
  Fatty acid biosynthesis, initiation (M00082)
  Fatty acid biosynthesis, elongation (M00083)

Related pathways
  Citrate cycle (TCA cycle); Fatty acid degradation; Mycolic acid biosynthesis; beta-Alanine metabolism; Glycerolipid metabolism; Glycerophospholipid metabolism; Pyruvate metabolism; Lipoic acid metabolism
